MapMan bin: Protein translocation > mitochondrion > inner mitochondrion membrane TIM translocation system
Species: Brassica napus
Database: MapMan bin assignment (PLAZA 5.0)
Identifier: 23.2.3
Parent bin: Protein translocation > mitochondrion
Child terms with annotated genes: Protein translocation > mitochondrion > inner mitochondrion membrane TIM translocation system > component Pam16 (7); Protein translocation > mitochondrion > inner mitochondrion membrane TIM translocation system > component Pam18 (10); Protein translocation > mitochondrion > inner mitochondrion membrane TIM translocation system > component Tim44 (4); Protein translocation > mitochondrion > inner mitochondrion membrane TIM translocation system > component Tim17 (12); Protein translocation > mitochondrion > inner mitochondrion membrane TIM translocation system > component Tim23 (8); Protein translocation > mitochondrion > inner mitochondrion membrane TIM translocation system > component Tim21 (4); Protein translocation > mitochondrion > inner mitochondrion membrane TIM translocation system > phosphatase component Tim50 (5); Protein translocation > mitochondrion > inner mitochondrion membrane TIM translocation system > component B14-7 (8)

Protein translocation > mitochondrion > inner mitochondrion membrane TIM translocation system > component Pam16 (7):
- C03p65250
- C08p34370
- A09p51600
- C04p33500
- A04p02240
- A07p24580
- C06p26030

Protein translocation > mitochondrion > inner mitochondrion membrane TIM translocation system > component Pam18 (10):
A01p42190, A03p00990, A03p19740, A05p26380, A07p01500, A10p32820, C02p00740, C03p01280, C03p22990, C09p73720

Protein translocation > mitochondrion > inner mitochondrion membrane TIM translocation system > component Tim44 (4):
C09p15320 A09p12940 A07p00220 C07p00510

Protein translocation > mitochondrion > inner mitochondrion membrane TIM translocation system > component Tim17 (12):
- A03p05080
- A03p20640
- A05p08540
- A08p29400
- A08p29410
- A08p29420
- C03p05810
- C03p24250
- C04p10620
- C08p20100
- C08p20110
- C08p20120

Protein translocation > mitochondrion > inner mitochondrion membrane TIM translocation system > component Tim23 (8):
A02p18200, A06p13460, A07p38890, A08p30850, C02p30230, C05p15960, C06p47040, C08p18070

Protein translocation > mitochondrion > inner mitochondrion membrane TIM translocation system > component Tim21 (4):
- C08p29870
- A09p47660
- A09p00830
- C09p00040

Protein translocation > mitochondrion > inner mitochondrion membrane TIM translocation system > phosphatase component Tim50 (5):
- C06p16290
- A05p17240
- C03p93290
- C06p10810
- A08p00210

Protein translocation > mitochondrion > inner mitochondrion membrane TIM translocation system > component B14-7 (8):
C04p16220, C04p69570, C04p03370, A04p32050, C09p44920, A05p02780, C02p59940, C04p16200
